Organism: Parasedimentitalea huanghaiensis. Proteins placed by automatic annotation (unreviewed entries).

Sub-pathway: CoA from (R)-pantothenate
Step 1 of 5: pantothenate kinase (EC 2.7.1.33). Genes: coaX (GO984_08615, A0A6L6WEJ9)
  (R)-pantothenate + ATP = (R)-4'-phosphopantothenate + ADP + H(+) [RHEA:16373]
Step 3 of 5: phosphopantothenoylcysteine decarboxylase (EC 4.1.1.36); phosphopantothenate--cysteine ligase (CTP) (EC 6.3.2.5). Genes: coaBC (GO984_15470, A0A6L6WNL2)
  N-[(R)-4-phosphopantothenoyl]-L-cysteine + H(+) = (R)-4'-phosphopantetheine + CO2 [RHEA:16793]
  (R)-4'-phosphopantothenate + L-cysteine + CTP = N-[(R)-4-phosphopantothenoyl]-L-cysteine + CMP + diphosphate + H(+) [RHEA:19397]
Step 4 of 5: pantetheine-phosphate adenylyltransferase (EC 2.7.7.3). Genes: coaD (GO984_02565, A0A6L6WBU4)
  (R)-4'-phosphopantetheine + ATP + H(+) = 3'-dephospho-CoA + diphosphate [RHEA:19801]
Step 5 of 5: dephospho-CoA kinase (EC 2.7.1.24). Genes: coaE (GO984_18565, A0A6L6WMK2)
  3'-dephospho-CoA + ATP = ADP + CoA + H(+) [RHEA:18245]

Pathway: coenzyme A biosynthesis (cofactor biosynthesis) in Parasedimentitalea huanghaiensis.
